Alpha-ribazole biosynthesis in Marinomonas spartinae

Class: Nucleoside biosynthesis. Proteins placed by automatic annotation (unreviewed entries).

Sub-pathway: alpha-ribazole from 5,6-dimethylbenzimidazole
Step 1 of 2: nicotinate-nucleotide--dimethylbenzimidazole phosphoribosyltransferase (EC 2.4.2.21). Genes: cobT (MSP8886_03494, A0A1A8TNT7)
  5,6-dimethylbenzimidazole + nicotinate beta-D-ribonucleotide = alpha-ribazole 5'-phosphate + nicotinate + H(+) [RHEA:11196]
